Menaquinone biosynthesis in Aliiroseovarius crassostreae

Class: Quinol/quinone metabolism. Proteins placed by automatic annotation (unreviewed entries).

Sub-pathway: menaquinol from 1,4-dihydroxy-2-naphthoate
Step 1 of 2: 1,4-dihydroxy-2-naphthoate polyprenyltransferase (EC 2.5.1.74). Genes: menA (AKJ29_05760, A0A0P7I638)
  an all-trans-polyprenyl diphosphate + 1,4-dihydroxy-2-naphthoate + H(+) = a 2-demethylmenaquinol + CO2 + diphosphate [RHEA:26478]
Step 2 of 2: demethylmenaquinone methyltransferase (EC 2.1.1.163); 2-methoxy-6-polyprenyl-1,4-benzoquinol methylase (EC 2.1.1.201). Genes: ubiE (AKJ29_05755, A0A0N8IC28), ubiE (AKJ29_06395, A0A0P7JTZ2)
  a 2-demethylmenaquinol + S-adenosyl-L-methionine = a menaquinol + S-adenosyl-L-homocysteine + H(+) [RHEA:42640]
  a 2-methoxy-6-(all-trans-polyprenyl)benzene-1,4-diol + S-adenosyl-L-methionine = a 5-methoxy-2-methyl-3-(all-trans-polyprenyl)benzene-1,4-diol + S-adenosyl-L-homocysteine + H(+) [RHEA:28286]
